AGORA2 Bacteroides uniformis ERR2230139: Lipopolysaccharide biosynthesis
Organism: Bacteroides uniformis ERR2230139
30 reactions and 13 genes.

1. 3-deoxy-D-manno-octulosonic-acid 8-phosphate synthease, reversible, EC 2.5.1.55
   D-Arabinose 5-phosphate + H2O + Phosphoenolpyruvate <-> 3-Deoxy-D-manno-octulosonate 8-phosphate + phosphate  (cytosol)
   Genes: ERR2230139.contigs.RAST.CDS.2796

2. 3-deoxy-manno-octulosonate-8-phosphatase, EC 3.1.3.45
   H2O + 3-Deoxy-D-manno-octulosonate 8-phosphate -> 3-Deoxy-D-manno-2-octulosonate + phosphate  (cytosol)
   Genes: ERR2230139.contigs.RAST.CDS.1438

3. 3-deoxy-manno-octulosonate cytidylyltransferase, EC 2.7.7.38
   CTP + 3-Deoxy-D-manno-2-octulosonate -> CMP-3-deoxy-D-manno-octulosonate + Diphosphate  (cytosol)
   Genes: ERR2230139.contigs.RAST.CDS.1667

4. 3-deoxy-D-manno-octulosonic acid transferase, EC 2.4.99.13
   CMP-3-deoxy-D-manno-octulosonate + KDO-lipid IV(A) <-> CMP + H+ + KDO(2)-lipid IV(A)  (cytosol)
   Genes: ERR2230139.contigs.RAST.CDS.351

5. Endotoxin Synthesis (lauroyl transferase), EC 2.3.1.-
   Dodecanoyl-ACP (n-C12:0ACP) + KDO(2)-lipid IV(A) -> acyl carrier protein + KDO(2)-lipid IV(A) with laurate  (cytosol)
   Genes: ERR2230139.contigs.RAST.CDS.778

6. Endotoxin Synthesis (myristoyl transferase), EC 2.3.1.-
   KDO(2)-lipid IV(A) with laurate + Myristoyl-ACP (n-C14:0ACP) -> acyl carrier protein + KDO(2)-lipid (A)  (cytosol)

7. heptosyltransferase I (LPS core synthesis), EC 2.4.1.-
   ADP-L-glycero-D-manno-heptose + KDO(2)-lipid (A) -> ADP + H+ + heptosyl-kdo2-lipidA  (cytosol)

8. heptosyltransferase II (LPS core synthesis), EC 2.4.1.-
   ADP-L-glycero-D-manno-heptose + heptosyl-kdo2-lipidA -> ADP + H+ + heptosyl-heptosyl-kdo2-lipidA  (cytosol)
   Genes: ERR2230139.contigs.RAST.CDS.2374

9. LPS heptose kinase I (LPS core synthesis), EC 2.7.1.166
   ATP + heptosyl-heptosyl-kdo2-lipidA -> ADP + H+ + phospho-heptosyl-heptosyl-kdo2-lipidA  (cytosol)

10. heptosyltransferase III (LPS core synthesis), EC 2.4.1.-
   ADP-L-glycero-D-manno-heptose + phospho-heptosyl-heptosyl-kdo2-lipidA -> ADP + H+ + heptosyl-phospho-heptosyl-heptosyl-kdo2-lipidA  (cytosol)

11. LPS heptose kinase II (LPS core synthesis), EC 2.7.1.167
   ATP + heptosyl-phospho-heptosyl-heptosyl-kdo2-lipidA -> ADP + H+ + phospho-heptosyl-phospho-heptosyl-heptosyl-kdo2-lipidA  (cytosol)

12. 3-deoxy-D-manno-octulosonic acid transferase III (LPS core biosynthesis), EC 2.4.99.12
   CMP-3-deoxy-D-manno-octulosonate + phospho-heptosyl-phospho-heptosyl-heptosyl-kdo2-lipidA -> CMP + H+ + kdo-phospho-heptosyl-phospho-heptosyl-heptosyl-kdo2-lipidA  (cytosol)

13. rhamnosyltransferase I (LPS core biosynthesis), EC 2.4.1.-
   dTDP-L-rhamnose + kdo-phospho-heptosyl-phospho-heptosyl-heptosyl-kdo2-lipidA -> dTDP + H+ + inner core oligosaccharide lipid A (E coli)  (cytosol)

14. glucosyltransferase I (LPS core synthesis), EC 2.4.1.-
   inner core oligosaccharide lipid A (E coli) + UDPglucose -> glucosyl-inner core oligosaccharide lipid A + H+ + UDP  (cytosol)

15. galactosyltransferase I (LPS core synthesis), EC 2.4.1.-
   glucosyl-inner core oligosaccharide lipid A + UDPglucose -> galactosyl-glucosyl-inner core oligosaccharide lipid A + H+ + UDP  (cytosol)

16. glucosyltransferase II (LPS core synthesis), EC 2.4.1.-
   galactosyl-glucosyl-inner core oligosaccharide lipid A + UDPglucose -> glucosyl-galactosyl-glucosyl-inner core oligosaccharide lipid A + H+ + UDP  (cytosol)

17. glucosyltransferase III (LPS core synthesis), EC 2.4.1.-
   glucosyl-galactosyl-glucosyl-inner core oligosaccharide lipid A + UDPglucose -> glucosyl-glucosyl-galactosyl-glucosyl-inner core oligosaccharide lipid A + H+ + UDP  (cytosol)

18. heptosyltransferase IV (LPS core synthesis), EC 2.4.1.56
   ADP-L-glycero-D-manno-heptose + glucosyl-glucosyl-galactosyl-glucosyl-inner core oligosaccharide lipid A -> ADP + core oligosaccharide lipid A + H+  (cytosol)

19. 3-deoxy-D-manno-octulosonic acid transferase, EC 2.4.99.12
   CMP-3-deoxy-D-manno-octulosonate + 2,3,23-Tetrakis(beta-hydroxymyristoyl)-D-glucosaminyl-1,6-beta-D-glucosamine 1,4-bisphosphate -> CMP + H+ + KDO-lipid IV(A)  (cytosol)
   Genes: ERR2230139.contigs.RAST.CDS.351

20. sedoheptulose 7-phosphate isomerase (reversible), EC 5.3.1.-
   Sedoheptulose 7-phosphate <-> D-Glycero-D-manno-heptose 7-phosphate  (cytosol)

21. D-glycero-D-manno-heptose 7-phosphate kinase, EC 2.7.1.167, 2.7.7.70
   ATP + D-Glycero-D-manno-heptose 7-phosphate -> ADP + D-Glycero-D-manno-heptose 1,7-bisphosphate + H+  (cytosol)

22. D-glycero-D-manno-heptose 1,7-bisphosphate phosphatase, EC 3.1.3.82, 3.1.3.83
   D-Glycero-D-manno-heptose 1,7-bisphosphate + H2O -> D-Glycero-D-manno-heptose 1-phosphate + phosphate  (cytosol)
   Genes: ERR2230139.contigs.RAST.CDS.2376

23. D-glycero-D-manno-hepose 1-phosphate adenyltransferase, EC 2.7.1.167, 2.7.7.70
   ATP + D-Glycero-D-manno-heptose 1-phosphate + H+ -> ADP-D-glycero-D-manno-heptose + Diphosphate  (cytosol)

24. ADP-D-glycero-D-manno-heptose epimerase, EC 5.1.3.20
   ADP-D-glycero-D-manno-heptose -> ADP-L-glycero-D-manno-heptose  (cytosol)

25. dTDP-4-dehydrorhamnose reductase, reversible, EC 1.1.1.133
   dTDP-4-dehydro-6-deoxy-L-mannose(2-) + H+ + NADPH <-> dTDP-L-rhamnose + NADP+  (cytosol)
   Genes: ERR2230139.contigs.RAST.CDS.1647 or ERR2230139.contigs.RAST.CDS.1541

26. UDP-3-O-acetylglucosamine deacetylase, EC 3.5.1.108
   H2O + UDP-3-O-(3-hydroxytetradecanoyl)-N-acetylglucosamine -> Acetate + UDP-3-O-(3-hydroxytetradecanoyl)-D-glucosamine  (cytosol)

27. UDP-3-O-(3-hydroxymyristoyl)glucosamine acyltransferase, EC 2.3.1.191
   (R)-3-Hydroxytetradecanoyl-[acyl-carrier protein] + UDP-3-O-(3-hydroxytetradecanoyl)-D-glucosamine -> acyl carrier protein + H+ + UDP-2,3-bis(3-hydroxytetradecanoyl)glucosamine  (cytosol)
   Genes: ERR2230139.contigs.RAST.CDS.2927

28. Lipid A disaccaride synthase, EC 2.4.1.182
   2,3-Bis(3-hydroxytetradecanoyl)-beta-D-glucosaminyl 1-phosphate + UDP-2,3-bis(3-hydroxytetradecanoyl)glucosamine -> H+ + Lipid A Disaccharide + UDP  (cytosol)
   Genes: ERR2230139.contigs.RAST.CDS.213

29. Tetraacyldisaccharide 4kinase, EC 2.7.1.130
   ATP + Lipid A Disaccharide -> ADP + H+ + 2,3,23-Tetrakis(beta-hydroxymyristoyl)-D-glucosaminyl-1,6-beta-D-glucosamine 1,4-bisphosphate  (cytosol)
   Genes: ERR2230139.contigs.RAST.CDS.17

30. UDP-sugar hydrolase, EC 3.6.1.45
   H2O + UDP-2,3-bis(3-hydroxytetradecanoyl)glucosamine -> 2 H+ + 2,3-Bis(3-hydroxytetradecanoyl)-beta-D-glucosaminyl 1-phosphate + UMP  (cytosol)
   Genes: ERR2230139.contigs.RAST.CDS.4108